# Taurine and hypotaurine metabolism - Mycoplasmopsis californica ST-6
KEGG pathway mcr00430
Organism: Mycoplasmopsis californica ST-6 (Prokaryotes > Bacteria > Mycoplasmatota > Mycoplasmopsis)
Genes are placed on KEGG's reference pathway by orthology. The organism may not use every step.
Class: Metabolism > Metabolism of other amino acids

## Phosphate acetyltransferase-acetate kinase pathway, acetyl-CoA => acetate (module M00579, complete in this genome)
1. Acetyl-CoA <=> Acetyl phosphate. Acetyl-CoA + Orthophosphate <=> CoA + Acetyl phosphate (R00230, EC 2.3.1.8). Catalysed by phosphate acetyltransferase: pta-2 (MCFN_01615), pta-1 (MCFN_00145).
2. Acetyl phosphate <=> Acetate. ATP + Acetate <=> ADP + Acetyl phosphate (R00315, EC 2.7.2.1). Catalysed by acetate kinase: ackA-2 (MCFN_01610), ackA-1 (MCFN_00140).

## Modules complete in this genome
- Phosphate acetyltransferase-acetate kinase pathway, acetyl-CoA => acetate (M00579)
